One subsystem of AGORA2 Staphylococcus saprophyticus subsp saprophyticus KACC 16562, a genome-scale metabolic model of Staphylococcus saprophyticus subsp saprophyticus KACC 16562, version 2.01: 14 reactions and 20 genes.

reaction | equation | compartment | EC | gene rule | PMID
3-aminobutyryl-CoA ammonia-lyase | L-3-Aminobutyryl-CoA + H+ → crotonoyl-CoA(4-) + Ammonium | cytosol | 4.3.1.14 | WP_002482391.1 | -
Lysine biosynthesis AAA pathway 2/AcetylCoA to Lysine | N2-Acetyl-L-aminoadipyl-delta-phosphate + NADPH → N2-Acetyl-L-aminoadipate semialdehyde + NADP+ + phosphate | cytosol | - | SSME_RS07375 or WP_002483325.1 | -
Acetyl-L,L-diaminopimelate aminotransferase | 2-Oxoglutarate + N6-Acetyl-LL-2,6-diaminoheptanedioate ⇌ N Acetyl L 2 amino 6 oxopimelate + L-glutamate | cytosol | 2.6.1.- | SSME_RS09430 or WP_037538858.1 | -
succinyldiaminopimelate transaminase | 2-Oxoglutarate + N-Succinyl-LL-2,6-diaminoheptanedioate ⇌ L-glutamate + N-Succinyl-2-L-amino-6-oxoheptanedioate | cytosol | 2.6.1.17 | WP_002482249.1 or SSME_RS01425 | -
N2-(D-1-carboxylethyl)-L-lysine:NADP+ oxidoreductase (L-lysine-forming) | H2O + Lysopine + NADP+ ⇌ H+ + L-lysine + NADPH + Pyruvate | cytosol | - | SSME_RS06865 or WP_002483225.1 | -
lysine decarboxylase | H+ + L-lysine → 1,5-Diaminopentane + CO2 | cytosol | 4.1.1.18 | SSME_RS11995 | -
D-2,6-Diaminohexanoic acid 5,6-aminomutase | D-lysine ⇌ 2,5-Diaminohexanoate | cytosol | - | WP_002482866.1 or WP_002483076.1 | -
N-acetyl-L,L-diaminopimelate deacetylase irreversible | H2O + N6-Acetyl-LL-2,6-diaminoheptanedioate → LL-2,6-Diaminoheptanedioate + Acetate | cytosol | - | WP_002482529.1 or SSME_RS07355 or WP_011303835.1 | -
diaminopimelate epimerase | LL-2,6-Diaminoheptanedioate ⇌ meso-2,6-Diaminoheptanedioate | cytosol | 5.1.1.7 | SSME_RS07350 | -
diaminopimelate decarboxylase | meso-2,6-Diaminoheptanedioate + H+ → CO2 + L-lysine | cytosol | 4.1.1.20 | WP_037538439.1 or SSME_RS07345 | -
D-Lysine:2-oxocarboxylate aminotransferase | 2-Oxocarboxylate + D-lysine ⇌ 6-amino-2-oxohexanoic acid + D-Amino acid + H+ | cytosol | - | WP_002482993.1 | -
L-2-Amino-6-oxopimelate conversion to 2,3,4,5-Tetrahydrodipicolinate (spontaneous) | L-2-Amino-6-oxopimelate → H2O + H+ + 2,3,4,5-Tetrahydrodipicolinate | cytosol | - | - | -
2,3,4,5-Tetrahydrodipicolinate:NAD+ oxidoreductase | NAD+ + 2,3,4,5-Tetrahydrodipicolinate ⇌ 2,3-Dihydrodipicolinate + H+ + NADH | cytosol | - | WP_002483761.1 | -
dihydrodipicolinate reductase (NADPH) | 2,3-Dihydrodipicolinate + H+ + NADPH → NADP+ + 2,3,4,5-Tetrahydrodipicolinate | cytosol | 1.3.1.26 | WP_002483761.1 | -

Subsystem: Lysine metabolism